Butanoate metabolism in Anoxybacteroides tepidamans

Class: Lipid metabolism. Proteins placed by automatic annotation (unreviewed entries).

Other members. Genes: HNQ34_001124 (A0A7W8IP22)
